Protein homeostasis > ubiquitin-proteasome system > membrane-associated protein degradation > ER-associated protein degradation (ERAD) > HRD1 E3 ubiquitin ligase complex > E2 ubiquitin-conjugating component Ubc7/13/14
Eucalyptus grandis, MapMan bin assignment (PLAZA 5.0)

Identifier: 19.2.4.2.1.2
Parent bin: Protein homeostasis > ubiquitin-proteasome system > membrane-associated protein degradation > ER-associated protein degradation (ERAD) > HRD1 E3 ubiquitin ligase complex

Genes assigned to this bin (2):
- LOC120285857 (ubiquitin-conjugating enzyme E2 14)
- LOC104420906 (ubiquitin-conjugating enzyme E2 14)
